EMBL GEMs Alicyclobacillus acidiphilus NBRC 100859: Transport, Outer Membrane Porin
Organism: Alicyclobacillus acidiphilus NBRC 100859
62 reactions and 2 genes.
The model file names no subsystems; reactions are grouped by the subsystem or pathway that their identifiers have in BiGG, VMH, KEGG or MetaCyc, so a group may be only a fragment of its pathway.

reaction | equation | compartment | EC | gene rule | PMID
LalaDgluMdapDala (pentapeptide) transport via diffusion (extracellular to periplasm) | L-alanine-D-glutamate-meso-2,6-diaminoheptanedioate-D-alanine [extracellular space] <=> L-alanine-D-glutamate-meso-2,6-diaminoheptanedioate-D-alanine [periplasm] | several | - | - | -
Acetate transport via diffusion (extracellular to periplasm) | Acetate [extracellular space] <=> Acetate [periplasm] | several | - | WP_067621163.1 | -
GlcNAc-anhMurNAc transport via diffusion (extracellular to periplasm) | N-Acetyl-D-glucosamine(anhydrous)N-Acetylmuramic acid [extracellular space] <=> N-Acetyl-D-glucosamine(anhydrous)N-Acetylmuramic acid [periplasm] | several | - | - | -
L-aspartate transport via diffusion (extracellular to periplasm) | L-Aspartate [extracellular space] <=> L-Aspartate [periplasm] | several | - | - | -
Butanesulfonate transport via diffusion (extracellular to periplasm) | Butanesulfonate [extracellular space] <=> Butanesulfonate [periplasm] | several | - | WP_067621163.1 | -
Butyrate transport via diffusion (extracellular to periplasm) | Butyrate (n-C4:0) [extracellular space] <=> Butyrate (n-C4:0) [periplasm] | several | - | WP_067621163.1 | -
Calcium (Ca+2) transport via diffusion (extracellular to periplasm) | Calcium [extracellular space] <=> Calcium [periplasm] | several | 3.6.3.8 | WP_067621163.1 | -
Cadmium (Cd+2) transport via diffusion (extracellular to periplasm) | Cadmium [extracellular space] <=> Cadmium [periplasm] | several | - | WP_067621163.1 | -
L-Cysteinylglycine transport via diffusion (extracellular to periplasm) | Cys-Gly [extracellular space] <=> Cys-Gly [periplasm] | several | - | - | -
Chloride (Cl-1) transport via diffusion (extracellular to periplasm) | Chloride [extracellular space] <=> Chloride [periplasm] | several | - | WP_067621163.1 | -
CO2 transport via diffusion (extracellular to periplasm) | CO2 [extracellular space] <=> CO2 [periplasm] | several | - | WP_067621163.1 | -
Cobalt (Co+2) transport via diffusion (extracellular to periplasm) | Co2+ [extracellular space] <=> Co2+ [periplasm] | several | - | WP_067621163.1 | -
Copper (Cu+2) transport via diffusion (extracellular to periplasm) | Cu2+ [extracellular space] <=> Cu2+ [periplasm] | several | - | WP_067621163.1 | -
Copper (Cu+1) transport via diffusion (extracellular to periplasm) | Cu+ [extracellular space] <=> Cu+ [periplasm] | several | - | WP_067621163.1 | -
L-cysteine transport via diffusion (extracellular to periplasm) | L-Cysteine [extracellular space] <=> L-Cysteine [periplasm] | several | - | - | -
D-arabinose transport via diffusion (extracellular to periplasm) | D Arabinose [extracellular space] <=> D Arabinose [periplasm] | several | - | WP_067622302.1 | -
Decanoate transport via diffusion (extracellular to periplasm) | Decanoate (n-C10:0) [extracellular space] <=> Decanoate (n-C10:0) [periplasm] | several | - | - | -
Ethanesulfonate transport via diffusion (extracellular to periplasm) | Ethanesulfonate [extracellular space] <=> Ethanesulfonate [periplasm] | several | - | WP_067621163.1 | -
Ethanol transport via diffusion (extracellular to periplasm) | Ethanol [extracellular space] <=> Ethanol [periplasm] | several | - | WP_067621163.1 | -
Iron (II) transport via diffusion (extracellular to periplasm) | Fe2+ [extracellular space] <=> Fe2+ [periplasm] | several | - | WP_067621163.1 | -
Iron (III) transport via diffusion (extracellular to periplasm) | Fe3+ [extracellular space] <=> Fe3+ [periplasm] | several | - | WP_067621163.1 | -
Formamide transport via diffusion extracellular to periplasm | Formamide [extracellular space] <=> Formamide [periplasm] | several | - | - | -
Formate transport via diffusion (extracellular to periplasm) | Formate [extracellular space] <=> Formate [periplasm] | several | - | WP_067621163.1 | -
Glycero-3-phosphocholine transport via diffusion (extracellular to periplasm) | Sn-Glycero-3-phosphocholine [extracellular space] <=> Sn-Glycero-3-phosphocholine [periplasm] | several | - | - | -
D-galacturonate transport via diffusion (extracellular to periplasm) | D-Galacturonate [extracellular space] <=> D-Galacturonate [periplasm] | several | - | WP_067621163.1 | -
Glucose transport via diffusion (extracellular to periplasm) | D-Glucose [extracellular space] <=> D-Glucose [periplasm] | several | - | - | -
D-glucuronat transport via diffusion (extracellular to periplasm) | D-Glucuronate [extracellular space] <=> D-Glucuronate [periplasm] | several | - | WP_067621163.1 | -
Glycerol transport via diffusion (extracellular to periplasm) | Glycerol [extracellular space] <=> Glycerol [periplasm] | several | - | WP_067621163.1 | -
H2O transport via diffusion (extracellular to periplasm) | H2O [extracellular space] <=> H2O [periplasm] | several | - | WP_067621163.1 (can also be spontaneous) | -
Hydrogen transport via diffusion (extracellular to periplasm) | H2 [extracellular space] <=> H2 [periplasm] | several | - | WP_067621163.1 | -
Proton transport via diffusion (extracellular to periplasm) | H+ [extracellular space] <=> H+ [periplasm] | several | - | WP_067621163.1 | -
Hypoxanthine transport via diffusion (extracellular to periplasm) | Hypoxanthine [extracellular space] <=> Hypoxanthine [periplasm] | several | - | WP_067621163.1 | -
L-isoleucine transport via diffusion (extracellular to periplasm) | L-Isoleucine [extracellular space] <=> L-Isoleucine [periplasm] | several | - | WP_067621163.1 | -
Inositol transport via diffusion (extracellular to periplasm) | Myo-Inositol [extracellular space] <=> Myo-Inositol [periplasm] | several | - | - | -
Isethionate transport via diffusion (extracellular to periplasm) | Isethionic acid [extracellular space] <=> Isethionic acid [periplasm] | several | - | WP_067621163.1 | -
Potassium transport via diffusion (extracellular to periplasm) | Potassium [extracellular space] <=> Potassium [periplasm] | several | - | WP_067621163.1 | -
L-leucine transport via diffusion (extracellular to periplasm) | L-Leucine [extracellular space] <=> L-Leucine [periplasm] | several | - | WP_067621163.1 | -
L-lysine transport via diffusion (extracellular to periplasm) | L-Lysine [extracellular space] <=> L-Lysine [periplasm] | several | - | WP_067621163.1 | -
Melibiose transport via diffusion (extracellular to periplasm) | Melibiose [extracellular space] <=> Melibiose [periplasm] | several | - | - | -
Methanol transport via diffusion (extracellular to periplasm) | Methanol [extracellular space] <=> Methanol [periplasm] | several | - | WP_067621163.1 | -
Magnesium (Mg+2) transport via diffusion (extracellular to periplasm) | Magnesium [extracellular space] <=> Magnesium [periplasm] | several | - | WP_067621163.1 | -
Manganese (Mn+2) transport via diffusion (extracellular to periplasm) | Mn2+ [extracellular space] <=> Mn2+ [periplasm] | several | - | WP_067621163.1 | -
Molybdate transport via diffusion (extracellular to periplasm) | Molybdate [extracellular space] <=> Molybdate [periplasm] | several | - | WP_067621163.1 | -
Sodium transport via diffusion (extracellular to periplasm) | Sodium [extracellular space] <=> Sodium [periplasm] | several | - | WP_067621163.1 | -
Ammonia transport via diffusion (extracellular to periplasm) | Ammonium [extracellular space] <=> Ammonium [periplasm] | several | - | WP_067621163.1 (can also be spontaneous) | -
Nickel transport via diffusion (extracellular to periplasm) | Nickel [extracellular space] <=> Nickel [periplasm] | several | - | WP_067621163.1 | -
Nitrite transport via diffusion (extracellular to periplasm) | Nitrite [extracellular space] <=> Nitrite [periplasm] | several | - | WP_067621163.1 | -
Nitrate transport via diffusion (extracellular to periplasm) | Nitrate [extracellular space] <=> Nitrate [periplasm] | several | - | WP_067621163.1 | -
Octanoate transport via diffusion (extracellular to periplasm) | Octanoate (n-C8:0) [extracellular space] <=> Octanoate (n-C8:0) [periplasm] | several | - | - | -
Phosphate transport via diffusion (extracellular to periplasm) | Phosphate [extracellular space] <=> Phosphate [periplasm] | several | - | WP_067621163.1 | -
Propionate transport via diffusion | Propionate (n-C3:0) [extracellular space] <=> Propionate (n-C3:0) [periplasm] | several | - | WP_067621163.1 | -
L-Prolinylglycine transport via diffusion (extracellular to periplasm) | L-Prolinylglycine [extracellular space] <=> L-Prolinylglycine [periplasm] | several | - | - | -
Putrescine transport via diffusion (extracellular to periplasm) | Putrescine [extracellular space] <=> Putrescine [periplasm] | several | - | - | -
Pyruvate transport via diffusion (extracellular to periplasm) | Pyruvate [extracellular space] <=> Pyruvate [periplasm] | several | - | WP_067621163.1 | -
Raffinose transport transport via diffusion extracellular to periplasm | Raffinose [extracellular space] <=> Raffinose [periplasm] | several | - | WP_067622302.1 | -
Ribose transport via diffusion (extracellular to periplasm) | D-Ribose [extracellular space] <=> D-Ribose [periplasm] | several | - | - | -
Sulfate transport via diffusion (extracellular to periplasm) | Sulfate [extracellular space] <=> Sulfate [periplasm] | several | - | WP_067621163.1 | -
Sulfoaceate transport via diffusion (extracellular to periplasm) | Sulfoacetate [extracellular space] <=> Sulfoacetate [periplasm] | several | - | WP_067621163.1 | -
L-valine transport via diffusion (extracellular to periplasm) | L-Valine [extracellular space] <=> L-Valine [periplasm] | several | - | WP_067621163.1 | -
D-xylose transport via diffusion (extracellular to periplasm) | D-Xylose [extracellular space] <=> D-Xylose [periplasm] | several | - | - | -
L-xylulose transport via diffusion (extracellular to periplasm) | L-Xylulose [extracellular space] <=> L-Xylulose [periplasm] | several | - | - | -
Zinc (Zn+2) transport via diffusion (extracellular to periplasm) | Zinc [extracellular space] <=> Zinc [periplasm] | several | - | WP_067621163.1 | -